Pathway: Terpenoid backbone biosynthesis - Pseudomonas simiae PCL1751
KEGG pathway pfw00900
Organism: Pseudomonas simiae PCL1751 (Prokaryotes > Bacteria > other Gammaproteobacteria > Pseudomonas)
The steps and any description are KEGG's general ones. This genome's genes are matched to them by orthology.
Class: Metabolism > Metabolism of terpenoids and polyketides

[C5 isoprenoid biosynthesis, non-mevalonate pathway (module M00096, complete in this genome)]
Step 1: D-Glyceraldehyde 3-phosphate + Pyruvate <=> 1-Deoxy-D-xylulose 5-phosphate. Pyruvate + D-Glyceraldehyde 3-phosphate <=> 1-Deoxy-D-xylulose 5-phosphate + CO2 (R05636, EC 2.2.1.7). Catalysed by 1-deoxy-D-xylulose-5-phosphate synthase: dxs (PF1751_v1c48860).
Step 2: 1-Deoxy-D-xylulose 5-phosphate => 2-C-Methyl-D-erythritol 4-phosphate. 2-C-Methyl-D-erythritol 4-phosphate + NADP+ <=> 1-Deoxy-D-xylulose 5-phosphate + NADPH + H+ (R05688, EC 1.1.1.267). Catalysed by 1-deoxy-D-xylulose-5-phosphate reductoisomerase: dxr (PF1751_v1c12230).
Step 3: 2-C-Methyl-D-erythritol 4-phosphate => 4-(Cytidine 5'-diphospho)-2-C-methyl-D-erythritol. 2-C-Methyl-D-erythritol 4-phosphate + CTP <=> 4-(Cytidine 5'-diphospho)-2-C-methyl-D-erythritol + Diphosphate (R05633, EC 2.7.7.60). Catalysed by 2-C-methyl-D-erythritol 4-phosphate cytidylyltransferase: ispD (PF1751_v1c12390).
Step 4: 4-(Cytidine 5'-diphospho)-2-C-methyl-D-erythritol => 2-Phospho-4-(cytidine 5'-diphospho)-2-C-methyl-D-erythritol. 4-(Cytidine 5'-diphospho)-2-C-methyl-D-erythritol + ATP <=> 2-Phospho-4-(cytidine 5'-diphospho)-2-C-methyl-D-erythritol + ADP (R05634, EC 2.7.1.148). Catalysed by 4-diphosphocytidyl-2-C-methyl-D-erythritol kinase: ispE (PF1751_v1c07030).
Step 5: 2-Phospho-4-(cytidine 5'-diphospho)-2-C-methyl-D-erythritol => 2-C-Methyl-D-erythritol 2,4-cyclodiphosphate. 2-Phospho-4-(cytidine 5'-diphospho)-2-C-methyl-D-erythritol <=> 2-C-Methyl-D-erythritol 2,4-cyclodiphosphate + CMP (R05637, EC 4.6.1.12). Catalysed by 2-C-methyl-D-erythritol 2,4-cyclodiphosphate synthase: ispF (PF1751_v1c12430).
Step 6: 2-C-Methyl-D-erythritol 2,4-cyclodiphosphate => 1-Hydroxy-2-methyl-2-butenyl 4-diphosphate. 2-C-Methyl-D-erythritol 2,4-cyclodiphosphate + 2 Reduced ferredoxin <=> 1-Hydroxy-2-methyl-2-butenyl 4-diphosphate + H2O + 2 Oxidized ferredoxin (R08689, EC 1.17.7.1). Catalysed by (E)-4-hydroxy-3-methylbut-2-enyl-diphosphate synthase: ispG (PF1751_v1c45420). Alternatively: 1-Hydroxy-2-methyl-2-butenyl 4-diphosphate + H2O + Oxidized flavodoxin <=> 2-C-Methyl-D-erythritol 2,4-cyclodiphosphate + Reduced flavodoxin (R10859, EC 1.17.7.3). Catalysed by (E)-4-hydroxy-3-methylbut-2-enyl-diphosphate synthase: ispG.
Step 7: 1-Hydroxy-2-methyl-2-butenyl 4-diphosphate => Isopentenyl diphosphate. 1-Hydroxy-2-methyl-2-butenyl 4-diphosphate + 2 Reduced ferredoxin + 2 H+ <=> Isopentenyl diphosphate + 2 Oxidized ferredoxin + H2O (R05884, EC 1.17.7.4). Catalysed by 4-hydroxy-3-methylbut-2-en-1-yl diphosphate reductase: ispH (PF1751_v1c07400).
Step 8: Isopentenyl diphosphate <=> Dimethylallyl diphosphate (R01123, EC 5.3.3.2). Catalysed by isopentenyl-diphosphate Delta-isomerase: PF1751_v1c06720.

[C10-C20 isoprenoid biosynthesis, bacteria (module M00364, complete in this genome)]
Step 1: Dimethylallyl diphosphate + Isopentenyl diphosphate => Geranyl diphosphate. Dimethylallyl diphosphate + Isopentenyl diphosphate <=> Diphosphate + Geranyl diphosphate (R01658, EC 2.5.1.1). Catalysed by geranylgeranyl diphosphate synthase, type II: ispA (PF1751_v1c48850).
Step 2: Geranyl diphosphate + Isopentenyl diphosphate => trans,trans-Farnesyl diphosphate. Geranyl diphosphate + Isopentenyl diphosphate <=> Diphosphate + trans,trans-Farnesyl diphosphate (R02003, EC 2.5.1.10). Catalysed by geranylgeranyl diphosphate synthase, type II: ispA.
Step 3: trans,trans-Farnesyl diphosphate + Isopentenyl diphosphate => Geranylgeranyl diphosphate. trans,trans-Farnesyl diphosphate + Isopentenyl diphosphate <=> Diphosphate + Geranylgeranyl diphosphate (R02061, EC 2.5.1.29). Catalysed by geranylgeranyl diphosphate synthase, type II: ispA.

[Further reactions]
- Acetyl-CoA <=> Acetoacetyl-CoA. 2 Acetyl-CoA <=> CoA + Acetoacetyl-CoA (R00238, EC 2.3.1.9). Catalysed by acetyl-CoA C-acetyltransferase: PF1751_v1c06160, PF1751_v1c19750, PF1751_v1c27010, PF1751_v1c29560, PF1751_v1c41690.
- trans-Anhydromevalonate 5-phosphate => Isopentenyl phosphate. trans-Anhydromevalonate 5-phosphate <=> Isopentenyl phosphate + CO2 (R12895, EC 4.1.1.126). Catalysed by flavin prenyltransferase: PF1751_v1c48540.
- 1-Hydroxy-2-methyl-2-butenyl 4-diphosphate => Dimethylallyl diphosphate. Dimethylallyl diphosphate + 2 Oxidized ferredoxin + H2O <=> 1-Hydroxy-2-methyl-2-butenyl 4-diphosphate + 2 Reduced ferredoxin + 2 H+ (R08210, EC 1.17.7.4). Catalysed by 4-hydroxy-3-methylbut-2-en-1-yl diphosphate reductase: ispH.
- trans,trans-Farnesyl diphosphate => di-trans,poly-cis-Undecaprenyl diphosphate. trans,trans-Farnesyl diphosphate + 8 Isopentenyl diphosphate <=> di-trans,poly-cis-Undecaprenyl diphosphate + 8 Diphosphate (R06447, EC 2.5.1.31). Catalysed by undecaprenyl diphosphate synthase: uppS (PF1751_v1c12210).
- trans,trans-Farnesyl diphosphate => all-trans-Octaprenyl diphosphate. trans,trans-Farnesyl diphosphate + 5 Isopentenyl diphosphate <=> all-trans-Octaprenyl diphosphate + 5 Diphosphate (R09248, EC 2.5.1.90). Catalysed by octaprenyl-diphosphate synthase: PF1751_v1c46210.

[Modules complete in this genome]
- C10-C20 isoprenoid biosynthesis, bacteria (M00364)
- C5 isoprenoid biosynthesis, non-mevalonate pathway (M00096)
